Fatty acid biosynthesis in Anaeromicropila populeti

Class: Lipid metabolism. Proteins placed by automatic annotation (unreviewed entries).

Member: beta-ketoacyl-[acyl-carrier-protein] synthase III (EC 2.3.1.180); branched-chain beta-ketoacyl-[acyl-carrier-protein] synthase (EC 2.3.1.300). Genes: fabH (SAMN05661086_03160, A0A1I6LB24)
  malonyl-[ACP] + acetyl-CoA + H(+) = 3-oxobutanoyl-[ACP] + CO2 + CoA [RHEA:12080]
  2-methylpropanoyl-CoA + malonyl-[ACP] + H(+) = 4-methyl-3-oxopentanoyl-[ACP] + CO2 + CoA [RHEA:42268]
  3-methylbutanoyl-CoA + malonyl-[ACP] + H(+) = 5-methyl-3-oxohexanoyl-[ACP] + CO2 + CoA [RHEA:42272]
  (2S)-2-methylbutanoyl-CoA + malonyl-[ACP] + H(+) = (4S)-4-methyl-3-oxohexanoyl-[ACP] + CO2 + CoA [RHEA:42276]
Member: 3-oxoacyl-[acyl-carrier-protein] reductase (EC 1.1.1.100). Genes: SAMN05661086_03163 (A0A1I6LAM2)
  a (3R)-hydroxyacyl-[ACP] + NADP(+) = a 3-oxoacyl-[ACP] + NADPH + H(+) [RHEA:17397]
Member: trans-2-enoyl-CoA reductase (NAD(+)) (EC 1.3.1.44). Genes: fabV (SAMN05661086_02072, A0A1I6JY26)
  a 2,3-saturated acyl-CoA + NAD(+) = a (2E)-enoyl-CoA + NADH + H(+) [RHEA:18177]
Member: beta-ketoacyl-[acyl-carrier-protein] synthase I (EC 2.3.1.41); beta-ketoacyl-[acyl-carrier-protein] synthase II (EC 2.3.1.179). Genes: SAMN05661086_03164 (A0A1I6LAJ5), SAMN05661086_03270 (A0A1I6LFV4)
  a fatty acyl-[ACP] + malonyl-[ACP] + H(+) = a 3-oxoacyl-[ACP] + holo-[ACP] + CO2 [RHEA:22836]
  (9Z)-hexadecenoyl-[ACP] + malonyl-[ACP] + H(+) = 3-oxo-(11Z)-octadecenoyl-[ACP] + holo-[ACP] + CO2 [RHEA:55040]
Other members. Genes: acpP (SAMN05661086_02390, A0A1I6KH33), acpP (SAMN05661086_03161, A0A1I6LAD4), acpP (SAMN05661086_03269, A0A1I6LG00)
